F775_29256 targets
Aegilops tauschii, PlantRegMap

Method: promoter scan with the factor's binding motif, no further support

Genes with the motif in their promoter (333):
F775_18056, F775_31164, F775_29041, F775_27878, F775_03221, F775_33073, F775_09973, F775_00673, F775_14113, F775_08569, F775_16547, F775_29819, F775_04640, F775_30462, F775_12954, F775_06153, F775_00377, F775_19520, F775_28147, F775_29827, F775_13119, F775_02183, F775_23282, F775_14270, F775_24206,
F775_15208, F775_21354, F775_11674, EPlATAG00000000599, F775_14953, F775_28258, F775_04402, F775_29720, F775_06424, F775_10952, F775_11038, F775_17421, F775_26701, F775_42678, F775_14274, EPlATAG00000000312, F775_04432, F775_13081, F775_01192, F775_05252, F775_32270, EPlATAG00000002705, F775_10632, F775_30978, F775_17207,
F775_03346, F775_13663, F775_20253, F775_13008, F775_24537, F775_18680, F775_06799, F775_03376, F775_06103, EPlATAG00000000329, F775_24013, F775_28434, F775_28366, F775_01007, F775_15511, F775_17408, F775_01578, F775_10084, F775_30301, F775_29802, F775_18025, F775_19590, F775_15947, F775_28307, F775_07100,
F775_17529, F775_07182, F775_27385, F775_20774, F775_18310, F775_00187, F775_30619, F775_13061, F775_30889, EPlATAG00000002147, F775_21997, F775_25369, F775_18161, F775_24076, F775_32264, F775_01756, F775_26797, F775_25708, F775_27011, F775_32481, F775_01247, EPlATAG00000010023, F775_31843, F775_03491, F775_19129,
F775_09982, F775_52414, F775_29606, F775_44024, EPlATAG00000001598, F775_21942, F775_13531, F775_15974, F775_21549, F775_05522, F775_43070, F775_03361, F775_52333, F775_31349, F775_03424, F775_24364, EPlATAG00000000234, F775_16961, F775_09881, F775_16680, F775_21946, F775_19878, F775_22721, F775_01089, F775_17242,
F775_03420, F775_06899, F775_30945, F775_10426, EPlATAG00000001263, F775_14437, F775_01288, F775_18101, EPlATAG00000000669, F775_05162, F775_23615, F775_27189, F775_43289, F775_14838, F775_02216, F775_16677, F775_43529, F775_03357, F775_44019, F775_52238, F775_15492, F775_30281, F775_24867, F775_43237, F775_43116,
F775_06769, F775_01090, F775_10544, EPlATAG00000000863, F775_04269, F775_08270, EPlATAG00000000941, F775_32622, F775_06089, F775_10427, F775_14410, F775_02102, F775_15182, F775_24894, EPlATAG00000000123, F775_20000, F775_12856, F775_13533, EPlATAG00000000377, F775_10873, F775_16954, F775_43505, F775_30082, F775_10862, F775_27343,
F775_29304, F775_19804, F775_25028, F775_25029, F775_42432, F775_25463, F775_32573, F775_30743, F775_10578, F775_05523, F775_28819, F775_18833, F775_19867, F775_22517, F775_09434, EPlATAG00000001678, F775_31636, F775_11751, F775_04870, F775_23471, F775_19448, F775_30803, F775_11551, EPlATAG00000001000, F775_29089,
F775_15375, F775_10612, F775_27172, F775_20801, F775_03935, F775_08914, F775_17398, F775_12494, F775_43563, F775_04630, F775_30891, F775_15390, EPlATAG00000001217, EPlATAG00000001904, F775_19522, F775_09339, F775_23654, F775_06014, F775_23252, F775_18466, F775_05841, F775_02813, F775_43638, EPlATAG00000000610, F775_02885,
EPlATAG00000001896, F775_43696, F775_32039, EPlATAG00000001699, F775_24679, F775_19437, F775_26370, F775_42838, F775_26874, F775_17235, F775_33187, F775_52651, F775_05919, F775_16784, F775_25305, F775_02425, F775_03989, F775_44089, F775_16508, F775_06775, F775_00051, F775_09416, F775_24908, F775_29556, F775_02644,
F775_18105, F775_07636, F775_25925, F775_30277, F775_28568, F775_18781, F775_20273, F775_01248, F775_02038, F775_19997, EPlATAG00000002559, F775_25310, F775_25821, F775_09330, F775_30318, F775_02560, F775_02292, F775_21117, F775_20038, F775_42730, F775_52393, EPlATAG00000000196, F775_43353, F775_10845, F775_25320,
F775_02632, F775_17414, F775_30261, F775_25423, F775_18608, F775_06810, F775_28334, F775_19301, F775_07207, F775_12939, F775_20055, F775_00755, F775_17558, F775_01648, F775_08573, F775_23882, F775_23334, F775_18452, EPlATAG00000002245, F775_27019, F775_05526, EPlATAG00000002534, F775_10971, F775_14203, F775_30006,
F775_17303, F775_19486, F775_18818, F775_17434, F775_33055, F775_03109, F775_18746, F775_18734, F775_02815, F775_30304, F775_13721, F775_04310, F775_18239, F775_05262, F775_32522, F775_26351, F775_09615, F775_17037, F775_33118, F775_01249, F775_15366, F775_28904, F775_15431, F775_30156, F775_04952,
F775_10458, F775_27464, F775_12876, F775_27564, F775_26091, F775_03603, F775_01088, F775_24674
